Organism: Gillisia limnaea DSM 15749. Proteins placed by automatic annotation (unreviewed entries).

Other members. Genes: lspA (Gilli_2208, H2BUZ3)

Pathway: lipoprotein biosynthesis (signal peptide cleavage) (protein modification) in Gillisia limnaea DSM 15749.
